Thiamine diphosphate biosynthesis in Pseudooceanicola spongiae

Class: Cofactor biosynthesis. Proteins placed by automatic annotation (unreviewed entries).

Sub-pathway: 4-methyl-5-(2-phosphoethyl)-thiazole from 5-(2-hydroxyethyl)-4-methylthiazole
Step 1 of 1: hydroxyethylthiazole kinase (EC 2.7.1.50). Genes: thiM (F3W81_01630, A0A7L9WH00)
  5-(2-hydroxyethyl)-4-methylthiazole + ATP = 4-methyl-5-(2-phosphooxyethyl)-thiazole + ADP + H(+) [RHEA:24212]

Sub-pathway: thiamine phosphate from 4-amino-2-methyl-5-diphosphomethylpyrimidine and 4-methyl-5-(2-phosphoethyl)-thiazole
Step 1 of 1: thiamine phosphate synthase (EC 2.5.1.3). Genes: thiE (F3W81_01635, A0A7L9WI77)
  2-(2-carboxy-4-methylthiazol-5-yl)ethyl phosphate + 4-amino-2-methyl-5-(diphosphooxymethyl)pyrimidine + 2 H(+) = thiamine phosphate + CO2 + diphosphate [RHEA:47848]
  2-[(2R,5Z)-2-carboxy-4-methylthiazol-5(2H)-ylidene]ethyl phosphate + 4-amino-2-methyl-5-(diphosphooxymethyl)pyrimidine + 2 H(+) = thiamine phosphate + CO2 + diphosphate [RHEA:47844]
  4-methyl-5-(2-phosphooxyethyl)-thiazole + 4-amino-2-methyl-5-(diphosphooxymethyl)pyrimidine + H(+) = thiamine phosphate + diphosphate [RHEA:22328]

Not placed at a step:
Member: phosphomethylpyrimidine synthase (EC 4.1.99.17). Genes: thiC (F3W81_01625, A0A7L9WKR1)
  5-amino-1-(5-phospho-beta-D-ribosyl)imidazole + S-adenosyl-L-methionine = 4-amino-2-methyl-5-(phosphooxymethyl)pyrimidine + CO + 5'-deoxyadenosine + formate + L-methionine + 3 H(+) [RHEA:24840]
Other members. Genes: thiD (F3W81_01640, A0A7L9WIB9)
